A KEGG organism pathway
Organism: Aquimarina rhodophyticola (Prokaryotes > Bacteria > Bacteroidota > Aquimarina)
Derived from the reference map by orthology, which does not show that the pathway is active here.
Only part of this genome's gene assignments is listed here.

Reactions
  3-Oxoadipyl-CoA => Succinyl-CoA + Acetyl-CoA. Succinyl-CoA + Acetyl-CoA <=> CoA + 3-Oxoadipyl-CoA (R00829, EC 2.3.1.16, 2.3.1.174). Catalysed by acetyl-CoA acyltransferase: ACE939_07835; 3-oxoadipyl-CoA thiolase: pcaF (ACE939_15445).
  3-Hydroxypimeloyl-CoA => 3-Oxopimeloyl-CoA. 3-Hydroxypimeloyl-CoA + NAD+ <=> 3-Oxopimeloyl-CoA + NADH + H+ (R05305, EC 1.1.1.35). Catalysed by 3-hydroxyacyl-CoA dehydrogenase: ACE939_07825.
  3-Oxopimeloyl-CoA => Glutaryl-CoA. 3-Oxopimeloyl-CoA + CoA <=> Glutaryl-CoA + Acetyl-CoA (R05586, EC 2.3.1.16). Catalysed by acetyl-CoA acyltransferase: ACE939_07835.
  Acetoacetyl-CoA => Acetyl-CoA. 2 Acetyl-CoA <=> CoA + Acetoacetyl-CoA (R00238, EC 2.3.1.16). Catalysed by acetyl-CoA acyltransferase: ACE939_07835.

The pathway described above: Benzoate degradation - Aquimarina rhodophyticola
KEGG pathway arho00362
Class: Metabolism > Xenobiotics biodegradation and metabolism
